# D3ZIP1
Organism: Rattus norvegicus (translated from human by orthology)
Identifier: D3ZIP1

Regulation collected from pathway and interaction resources:
- Binding partners, no direction known: Ccnk [HPRD, SPIKE; PMID 16189514, 16713569]; D3ZIP1 [BioGRID, HPRD, HuRI, InnateDB, IntAct, Lit-BM-17; PMID 19968958, 16189514, 19447967, 25416956, 32296183]; Dgcr6 [HPRD, SPIKE; PMID 16189514]; Fxr2 [HPRD, SPIKE; PMID 16189514, 16713569]